# Benzoate degradation - Corynebacterium phocae
KEGG pathway cpho00362
Organism: Corynebacterium phocae (Prokaryotes > Bacteria > Actinomycetota > Corynebacterium)
Genes are placed on KEGG's reference pathway by orthology. The organism may not use every step.
Class: Metabolism > Xenobiotics biodegradation and metabolism

## Reactions
- Glutaryl-CoA => Crotonoyl-CoA. Glutaryl-CoA + Electron-transferring flavoprotein <=> Crotonoyl-CoA + Reduced electron-transferring flavoprotein + CO2 (R02488, EC 1.3.8.6). Catalysed by glutaryl-CoA dehydrogenase: CPHO_06825.
- Crotonoyl-CoA => (S)-3-Hydroxybutanoyl-CoA. (S)-3-Hydroxybutanoyl-CoA <=> Crotonoyl-CoA + H2O (R03026, EC 4.2.1.17). Catalysed by enoyl-CoA hydratase: CPHO_06845.
- (S)-3-Hydroxybutanoyl-CoA => Acetoacetyl-CoA. (S)-3-Hydroxybutanoyl-CoA + NADP+ <=> Acetoacetyl-CoA + NADPH + H+ (R01976, EC 1.1.1.157). Catalysed by 3-hydroxybutyryl-CoA dehydrogenase: CPHO_12250.
- Acetoacetyl-CoA => Acetyl-CoA. 2 Acetyl-CoA <=> CoA + Acetoacetyl-CoA (R00238, EC 2.3.1.9). Catalysed by acetyl-CoA C-acetyltransferase: CPHO_06850.
